Pathway: Galactose metabolism - Gymnodinialimonas sp. 57CJ19
KEGG pathway gyj00052
Organism: Gymnodinialimonas sp. 57CJ19 (Prokaryotes > Bacteria > Alphaproteobacteria > Gymnodinialimonas)
Genes are placed on KEGG's reference pathway by orthology. The organism may not use every step.
Class: Metabolism > Carbohydrate metabolism

Galactonate degradation, De Ley-Doudoroff pathway, galactonate => glycerate-3P (module M00552, complete in this genome):
Step 1: D-Galactonate => 2-Dehydro-3-deoxy-D-galactonate. D-Galactonate <=> 2-Dehydro-3-deoxy-D-galactonate + H2O (R03033, EC 4.2.1.6). Catalysed by galactonate dehydratase: AADW23_11210.
Step 2: 2-Dehydro-3-deoxy-D-galactonate => 2-Dehydro-3-deoxy-6-phospho-D-galactonate. ATP + 2-Dehydro-3-deoxy-D-galactonate <=> ADP + 2-Dehydro-3-deoxy-6-phospho-D-galactonate (R03387, EC 2.7.1.58). Catalysed by 2-dehydro-3-deoxygalactonokinase: AADW23_01575.
Step 3: 2-Dehydro-3-deoxy-6-phospho-D-galactonate => D-Glyceraldehyde 3-phosphate. 2-Dehydro-3-deoxy-6-phospho-D-galactonate <=> Pyruvate + D-Glyceraldehyde 3-phosphate (R01064, EC 4.1.2.21). Catalysed by 2-dehydro-3-deoxyphosphogalactonate aldolase: AADW23_01570.
Step 4: D-Glyceraldehyde 3-phosphate => 3-Phospho-D-glyceroyl phosphate. D-Glyceraldehyde 3-phosphate + Orthophosphate + NAD+ <=> 3-Phospho-D-glyceroyl phosphate + NADH + H+ (R01061, EC 1.2.1.12). Catalysed by glyceraldehyde 3-phosphate dehydrogenase (phosphorylating): AADW23_01550, gap (AADW23_11355), gap (AADW23_11370).
Step 5: 3-Phospho-D-glyceroyl phosphate => 3-Phospho-D-glycerate. ATP + 3-Phospho-D-glycerate <=> ADP + 3-Phospho-D-glyceroyl phosphate (R01512, EC 2.7.2.3). Catalysed by phosphoglycerate kinase: AADW23_11350.

Further reactions:
- UDP-alpha-D-galactose <=> UDP-glucose. UDP-glucose <=> UDP-alpha-D-galactose (R00291, EC 5.1.3.2). Catalysed by UDP-glucose 4-epimerase: AADW23_00595, galE (AADW23_03295).
- Galactitol => D-Tagatose. Galactitol + NAD+ <=> D-Tagatose + NADH + H+ (R02928, EC 1.1.1.16). Catalysed by galactitol 2-dehydrogenase / sorbitol dehydrogenase: AADW23_10530.
- D-Galactose => D-Galactono-1,4-lactone. D-Galactose + NAD+ <=> D-Galactono-1,4-lactone + NADH + H+ (R01094, EC 1.1.1.48). Catalysed by galactose dehydrogenase: AADW23_01580.
- D-Galactose => D-Galactono-1,4-lactone. D-Galactose + NADP+ <=> D-Galactono-1,4-lactone + NADPH + H+ (R01097, EC 1.1.1.120, 1.1.1.48). Catalysed by galactose dehydrogenase: AADW23_01580.
- alpha-D-Glucose <=> alpha-D-Glucose 6-phosphate. ATP + alpha-D-Glucose <=> ADP + alpha-D-Glucose 6-phosphate (R01786, EC 2.7.1.2). Catalysed by glucokinase: AADW23_15085.
- Galactan => D-Galactose. Galactan + H2O <=> D-Galactose + Galactan (R01105, EC 3.2.1.23). Catalysed by beta-galactosidase: AADW23_01560.
- alpha-D-Galactosyl-(1->3)-1D-myo-inositol <=> D-Galactose + myo-Inositol. alpha-D-Galactosyl-(1->3)-1D-myo-inositol + H2O <=> myo-Inositol + D-Galactose (R01194, EC 3.2.1.22). Catalysed by alpha-galactosidase: AADW23_01585.
- Raffinose => Sucrose. Raffinose + H2O <=> D-Galactose + Sucrose (R01103, EC 3.2.1.22). Catalysed by alpha-galactosidase: AADW23_01585.
- Sucrose => D-Glucose + D-Fructose. Sucrose + H2O <=> D-Fructose + D-Glucose (R00801, EC 3.2.1.20). Catalysed by alpha-glucosidase: AADW23_09845, AADW23_15055.
- Melibiose => D-Galactose + D-Glucose. Melibiose + H2O <=> D-Galactose + D-Glucose (R01101, EC 3.2.1.22). Catalysed by alpha-galactosidase: AADW23_01585.
- Stachyose => D-Galactose + Raffinose. Stachyose + H2O <=> Raffinose + D-Galactose (R03634, EC 3.2.1.22). Catalysed by alpha-galactosidase: AADW23_01585.
- D-Gal alpha 1->6D-Gal alpha 1->6D-Glucose => Melibiose + D-Galactose. D-Gal alpha 1->6D-Gal alpha 1->6D-Glucose + H2O <=> D-Galactose + Melibiose (R05549, EC 3.2.1.22). Catalysed by alpha-galactosidase: AADW23_01585.
- D-Glucose 1-phosphate <=> UDP-glucose. UTP + D-Glucose 1-phosphate <=> Diphosphate + UDP-glucose (R00289, EC 2.7.7.9). Catalysed by UTP--glucose-1-phosphate uridylyltransferase: galU (AADW23_03715).
- D-Glucose 1-phosphate <=> alpha-D-Glucose 6-phosphate (R00959, EC 5.4.2.2). Catalysed by phosphoglucomutase: AADW23_09820.
- 3-beta-D-Galactosyl-sn-glycerol <=> Glycerol + D-Galactose. 3-beta-D-Galactosyl-sn-glycerol + H2O <=> D-Galactose + Glycerol (R01104, EC 3.2.1.22). Catalysed by alpha-galactosidase: AADW23_01585.
- Epimelibiose <=> D-Mannose + D-Galactose. Epimelibiose + H2O <=> D-Mannose + D-Galactose (R01329, EC 3.2.1.22). Catalysed by alpha-galactosidase: AADW23_01585.
- Melibiitol <=> D-Sorbitol + D-Galactose. Melibiitol + H2O <=> D-Sorbitol + D-Galactose (R02926, EC 3.2.1.22). Catalysed by alpha-galactosidase: AADW23_01585.

Modules complete in this genome:
- Galactonate degradation, De Ley-Doudoroff pathway, galactonate => glycerate-3P (M00552)
